Folate transport and metabolism - Nannospalax galili (Upper Galilee mountains blind mole rat)
KEGG pathway ngi04981
Organism: Nannospalax galili (Upper Galilee mountains blind mole rat) (Eukaryotes > Animals > Mammals > Rodents)
Projected from a reference pathway through KEGG orthologs, so not all of it need apply to this organism.
Class: Organismal Systems > Digestive system

Genes:
* Dhfr (103750272): dihydrofolate reductase [K00287; EC 1.5.1.3]
* 103730291: C-1-tetrahydrofolate synthase, cytoplasmic-like [K00288; EC 1.5.1.5, 3.5.4.9, 6.3.4.3]
* Mthfd1 (103749265): methylenetetrahydrofolate dehydrogenase, cyclohydrolase and formyltetrahydrofolate synthetase 1 [K00288; EC 1.5.1.5, 3.5.4.9, 6.3.4.3]
* Bhmt (103750287): betaine--homocysteine S-methyltransferase [K00544; EC 2.1.1.5]
* Bhmt2 (103750288): betaine--homocysteine S-methyltransferase 2 [K00547; EC 2.1.1.10]
* Tyms (103728970): thymidylate synthetase [K00560; EC 2.1.1.45]
* Shmt1 (103724826): serine hydroxymethyltransferase 1 [K00600; EC 2.1.2.1]
* Shmt2 (103742924): serine hydroxymethyltransferase 2 [K00600; EC 2.1.2.1]
* Fpgs (103727317): folylpolyglutamate synthase [K01930; EC 6.3.2.17]
* Mthfs (103726010): methenyltetrahydrofolate synthetase [K01934; EC 6.3.3.2]
* 103748814: solute carrier organic anion transporter family, member 1B [K05043]
* Abcc1 (103731543): ATP binding cassette subfamily C member 1 [K05665; EC 7.6.2.3]
* Abcc2 (103733168): ATP-binding cassette, subfamily C (CFTR/MRP), member 2 [K05666]
* Abcc3 (103738396): ATP-binding cassette, subfamily C (CFTR/MRP), member 3 [K05667]
* Abcc5 (103732642): ATP-binding cassette, subfamily C (CFTR/MRP), member 5 [K05668]
* 103736833: ATP-binding cassette, subfamily C (CFTR/MRP), member 4 [K05673]
* 103731712: ATP-binding cassette sub-family G member 2-like [K05681]
* Abcg2 (103743377): ATP-binding cassette sub-family G member 2 [K05681]
* Slc22a6 (103737655): MFS transporter, OCT family, solute carrier family 22 (organic anion transporter), member 6 [K08203]
* Slc22a8 (103737654): MFS transporter, OCT family, solute carrier family 22 (organic anion transporter), member 8 [K08205]
* 103738633: folate receptor alpha-like [K13649]
* 103750805: folate receptor alpha [K13649]
* Slco2b1 (103743029): solute carrier organic anion transporter family, member 2B [K14352]
* Folh1 (103750517): glutamate carboxypeptidase 2 [K14592; EC 3.4.17.21]
* Slc19a1 (103739956): solute carrier family 19 (folate transporter), member 1 [K14609]
* Slc46a1 (103724487): MFS transporter, PCFT/HCP family, solute carrier family 46 (folate transporter), member 1 [K14613]
* Mthfr (103747470): methylenetetrahydrofolate reductase [K25004; EC 1.5.1.53]
